Organism: Paraglaciecola hydrolytica. Proteins placed by automatic annotation (unreviewed entries).

Sub-pathway: L-seryl-tRNA(Sec) from L-serine and tRNA(Sec)
Step 1 of 1: serine--tRNA ligase (EC 6.1.1.11). Genes: serS (AX660_12230, A0A136A144)
  tRNA(Sec) + L-serine + ATP = L-seryl-tRNA(Sec) + AMP + diphosphate + H(+) [RHEA:42580]
  tRNA(Ser) + L-serine + ATP = L-seryl-tRNA(Ser) + AMP + diphosphate + H(+) [RHEA:12292]

Pathway: selenocysteinyl-tRNA(Sec) biosynthesis (aminoacyl-trna biosynthesis) in Paraglaciecola hydrolytica.
